A KEGG organism pathway
Organism: Streptomyces cinnabarinus (Prokaryotes > Bacteria > Actinomycetota > Streptomyces)
Projected from a reference pathway through KEGG orthologs, so not all of it need apply to this organism.

## Reaction sequence 1
(1) Propanoyl-CoA => (S)-Methylmalonyl-CoA. ATP + Propanoyl-CoA + HCO3- <=> ADP + Orthophosphate + (S)-Methylmalonyl-CoA (R01859, EC 6.4.1.3). Catalysed by acetyl-CoA/propionyl-CoA/long-chain acyl-CoA carboxylase, biotin carboxylase, biotin carboxyl carrier protein: STRCI_005107; propionyl-CoA/long-chain acyl-CoA carboxylase carboxyl transferase subunit: STRCI_005112; acyl-CoA carboxylase epsilon subunit: STRCI_005111.
(2) (S)-Methylmalonyl-CoA <=> (R)-Methylmalonyl-CoA. (R)-Methylmalonyl-CoA <=> (S)-Methylmalonyl-CoA (R02765, EC 5.1.99.1). Catalysed by methylmalonyl-CoA/ethylmalonyl-CoA epimerase: mce (STRCI_005554).
(3) (R)-Methylmalonyl-CoA <=> Succinyl-CoA (R00833, EC 5.4.99.2). Catalysed by methylmalonyl-CoA mutase, N-terminal domain: STRCI_005041, STRCI_007912.

## Further reactions
Propenoyl-CoA <=> 3-Hydroxypropionyl-CoA. 3-Hydroxypropionyl-CoA <=> Propenoyl-CoA + H2O (R03045, EC 4.2.1.17). Catalysed by enoyl-CoA hydratase: STRCI_007919, STRCI_005623; 3-hydroxyacyl-CoA dehydrogenase / enoyl-CoA hydratase / 3-hydroxybutyryl-CoA epimerase: STRCI_000060, STRCI_006845.
3-Oxopropanoate => Acetyl-CoA. 3-Oxopropanoate + CoA + NAD+ <=> Acetyl-CoA + CO2 + NADH + H+ (R00705, EC 1.2.1.18, 1.2.1.27). Catalysed by malonate-semialdehyde dehydrogenase (acetylating) / methylmalonate-semialdehyde dehydrogenase: mmsA (STRCI_003075).
3-Oxopropanoate => Acetyl-CoA. 3-Oxopropanoate + CoA + NADP+ <=> Acetyl-CoA + CO2 + NADPH + H+ (R00706, EC 1.2.1.18). Catalysed by malonate-semialdehyde dehydrogenase (acetylating) / methylmalonate-semialdehyde dehydrogenase: mmsA.
Propanoyl-CoA <=> Propionyladenylate. Propionyladenylate + CoA <=> AMP + Propanoyl-CoA (R00926, EC 6.2.1.1). Catalysed by acetyl-CoA synthetase: acs (STRCI_004460), STRCI_006449, STRCI_007122, STRCI_007922.
Propionyladenylate <=> Propanoate. ATP + Propanoate <=> Diphosphate + Propionyladenylate (R01354, EC 6.2.1.1). Catalysed by acetyl-CoA synthetase: acs, STRCI_006449, STRCI_007122, STRCI_007922.
Propanoate <=> Propanoyl-CoA. ATP + Propanoate + CoA <=> ADP + Orthophosphate + Propanoyl-CoA (R00920, EC 6.2.1.13). Catalysed by acetate---CoA ligase (ADP-forming): STRCI_003661, STRCI_008072.
Propanoyl phosphate <=> Propanoyl-CoA. Propanoyl-CoA + Orthophosphate <=> Propanoyl phosphate + CoA (R00921, EC 2.3.1.8). Catalysed by phosphate acetyltransferase: pta (STRCI_005586).
2-Oxobutanoate <=> Propanoyl-CoA. 2-Oxobutanoate + CoA <=> Propanoyl-CoA + Formate (R06987, EC 2.3.1.54). Catalysed by formate C-acetyltransferase: pflB (STRCI_003567).
Thiamin diphosphate + 2-Oxobutanoate => 2-(alpha-Hydroxypropyl)thiamine diphosphate. 2-Oxobutanoate + Thiamin diphosphate <=> 2-(alpha-Hydroxypropyl)thiamine diphosphate + CO2 (R10996, EC 1.2.4.4). Catalysed by 2-oxoisovalerate dehydrogenase E1 component subunit alpha: pdhA (STRCI_004236), pdhA (STRCI_004250); 2-oxoisovalerate dehydrogenase E1 component subunit beta: STRCI_004237, STRCI_004251.
2-(alpha-Hydroxypropyl)thiamine diphosphate + Enzyme N6-(lipoyl)lysine <=> Enzyme N6-(S-propyldihydrolipoyl)lysine + Thiamin diphosphate (R10997, EC 1.2.4.4). Catalysed by 2-oxoisovalerate dehydrogenase E1 component subunit alpha: pdhA; 2-oxoisovalerate dehydrogenase E1 component subunit beta: STRCI_004237, STRCI_004251.
Enzyme N6-(S-propyldihydrolipoyl)lysine => Enzyme N6-(dihydrolipoyl)lysine + Propanoyl-CoA. Propanoyl-CoA + Enzyme N6-(dihydrolipoyl)lysine <=> CoA + Enzyme N6-(S-propyldihydrolipoyl)lysine (R10998, EC 2.3.1.168). Catalysed by 2-oxoisovalerate dehydrogenase E2 component (dihydrolipoyl transacylase): STRCI_004238, STRCI_004252.
Enzyme N6-(dihydrolipoyl)lysine => Enzyme N6-(lipoyl)lysine. Enzyme N6-(dihydrolipoyl)lysine + NAD+ <=> Enzyme N6-(lipoyl)lysine + NADH + H+ (R07618, EC 1.8.1.4). Catalysed by dihydrolipoyl dehydrogenase: lpdA (STRCI_002399), lpdA (STRCI_007437).
Propanoate <=> Propanoyl phosphate. ATP + Propanoate <=> ADP + Propanoyl phosphate (R01353, EC 2.7.2.1). Catalysed by acetate kinase: STRCI_005585.
beta-Alanine <=> 3-Oxopropanoate. beta-Alanine + 2-Oxoglutarate <=> 3-Oxopropanoate + L-Glutamate (R00908, EC 2.6.1.19). Catalysed by 4-aminobutyrate aminotransferase: STRCI_006564; 4-aminobutyrate aminotransferase / (S)-3-amino-2-methylpropionate transaminase / 5-aminovalerate transaminase: gabT (STRCI_005878).
Acetyl-CoA => Malonyl-CoA. ATP + Acetyl-CoA + HCO3- <=> ADP + Orthophosphate + Malonyl-CoA (R00742, EC 6.4.1.2). Catalysed by acetyl-CoA carboxylase, biotin carboxylase subunit: STRCI_003014; acetyl-CoA/propionyl-CoA/long-chain acyl-CoA carboxylase, biotin carboxylase, biotin carboxyl carrier protein: STRCI_005107.
(S)-Methylmalonate semialdehyde => Propanoyl-CoA. (S)-Methylmalonate semialdehyde + CoA + NAD+ <=> Propanoyl-CoA + CO2 + NADH + H+ (R00935, EC 1.2.1.27). Catalysed by malonate-semialdehyde dehydrogenase (acetylating) / methylmalonate-semialdehyde dehydrogenase: mmsA.
Succinate <=> Succinyl-CoA. ATP + Succinate + CoA <=> ADP + Orthophosphate + Succinyl-CoA (R00405, EC 6.2.1.5). Catalysed by succinyl-CoA synthetase alpha subunit: sucD (STRCI_004966), sucD (STRCI_006707); succinyl-CoA synthetase beta subunit: sucC (STRCI_004965), sucC (STRCI_006706).
2-Hydroxybutanoic acid <=> 2-Oxobutanoate. 2-Hydroxybutanoic acid + NAD+ <=> 2-Oxobutanoate + NADH + H+ (R01000, EC 1.1.1.27). Catalysed by L-lactate dehydrogenase: STRCI_005826.

This pathway is Propanoate metabolism - Streptomyces cinnabarinus.
KEGG pathway scir00640
Class: Metabolism > Carbohydrate metabolism
